Organism: Bos taurus

Receptors in cell-cell communication lists:
1. IFNAR1 (Interferon alpha/beta receptor 1): listed by ConnectomeDB2025; inferred from the human pair; PMID 21856167
2. IFNAR2 (Interferon alpha/beta receptor 2): listed by ConnectomeDB2025; inferred from the human pair; PMID 21856167

Ligand: IFNAG
Protein name: Interferon alpha-G